Phytohormone action > signalling peptides > NCRP (non-cysteine-rich-peptide) category > phytosulfokine activity > pythosulfokine precursor polypeptide (PSK)
Arabidopsis thaliana, MapMan bin assignment (MapMan store resource 532)

Identifier: 11.10.1.2.1
Parent bin: Phytohormone action > signalling peptides > NCRP (non-cysteine-rich-peptide) category > phytosulfokine activity

Genes assigned to this bin (7):
AT2G22942, PSK1, PSK2, PSK3, PSK4, PSK5, PSK6
